A KEGG organism pathway
Organism: Fulvivirga lutea (Prokaryotes > Bacteria > Bacteroidota > Fulvivirga)
Projected from a reference pathway through KEGG orthologs, so not all of it need apply to this organism.

Reaction sequence 1 (genes listed for only part of it)
Step 1: L-Leucine <=> 4-Methyl-2-oxopentanoate. L-Leucine + 2-Oxoglutarate <=> 4-Methyl-2-oxopentanoate + L-Glutamate (R01090, EC 2.6.1.42). Catalysed by branched-chain amino acid aminotransferase: JR347_01055, ilvE (JR347_03235).
Step 2: 4-Methyl-2-oxopentanoate + Enzyme N6-(lipoyl)lysine => [Dihydrolipoyllysine-residue (2-methylpropanoyl)transferase] S-(3-methylbutanoyl)dihydrolipoyllysine. 4-Methyl-2-oxopentanoate + Thiamin diphosphate <=> 3-Methyl-1-hydroxybutyl-ThPP + CO2 (R07601, EC 1.2.4.4). Catalysed by 2-oxoisovalerate dehydrogenase E1 component: JR347_02060, JR347_15070. Then: 3-Methyl-1-hydroxybutyl-ThPP + Enzyme N6-(lipoyl)lysine <=> [Dihydrolipoyllysine-residue (2-methylpropanoyl)transferase] S-(3-methylbutanoyl)dihydrolipoyllysine + Thiamin diphosphate (R07602, EC 1.2.4.4). Catalysed by 2-oxoisovalerate dehydrogenase E1 component: JR347_02060, JR347_15070.
Step 3: [Dihydrolipoyllysine-residue (2-methylpropanoyl)transferase] S-(3-methylbutanoyl)dihydrolipoyllysine => 3-Methylbutanoyl-CoA + Enzyme N6-(dihydrolipoyl)lysine. Reaction R04097. No gene is listed for this step.
Step 4: Enzyme N6-(dihydrolipoyl)lysine => Enzyme N6-(lipoyl)lysine. Enzyme N6-(dihydrolipoyl)lysine + NAD+ <=> Enzyme N6-(lipoyl)lysine + NADH + H+ (R07618, EC 1.8.1.4). Catalysed by dihydrolipoyl dehydrogenase: lpdA (JR347_05410), lpdA (JR347_05590), JR347_11195.
Step 5: From the product of step 3: 3-Methylbutanoyl-CoA => 3-Methylcrotonyl-CoA. 3-Methylbutanoyl-CoA + FAD <=> 3-Methylcrotonyl-CoA + FADH2 (R04095, EC 1.3.8.7). Catalysed by acyl-CoA dehydrogenase: JR347_00435.
Step 6: 3-Methylcrotonyl-CoA => 3-Methylglutaconyl-CoA. ATP + 3-Methylcrotonyl-CoA + HCO3- <=> ADP + Orthophosphate + 3-Methylglutaconyl-CoA (R04138, EC 6.4.1.4). Catalysed by 3-methylcrotonyl-CoA carboxylase beta subunit: JR347_01240.
Step 7: 3-Methylglutaconyl-CoA <=> (S)-3-Hydroxy-3-methylglutaryl-CoA. Reaction R02085. No gene is listed for this step.
Step 8: (S)-3-Hydroxy-3-methylglutaryl-CoA => Acetoacetate. (S)-3-Hydroxy-3-methylglutaryl-CoA <=> Acetyl-CoA + Acetoacetate (R01360, EC 4.1.3.4). Catalysed by hydroxymethylglutaryl-CoA lyase: JR347_14015.

Reaction sequence 2
Step 1: Propanoyl-CoA => (S)-Methylmalonyl-CoA. ATP + Propanoyl-CoA + HCO3- <=> ADP + Orthophosphate + (S)-Methylmalonyl-CoA (R01859, EC 6.4.1.3). Catalysed by propionyl-CoA carboxylase beta subunit: JR347_01340.
Step 2: (S)-Methylmalonyl-CoA <=> (R)-Methylmalonyl-CoA. (R)-Methylmalonyl-CoA <=> (S)-Methylmalonyl-CoA (R02765, EC 5.1.99.1). Catalysed by methylmalonyl-CoA/ethylmalonyl-CoA epimerase: mce (JR347_17230).
Step 3: (R)-Methylmalonyl-CoA <=> Succinyl-CoA (R00833, EC 5.4.99.2). Catalysed by methylmalonyl-CoA mutase: scpA (JR347_07570), JR347_07575.

Further reactions
- L-Leucine <=> 4-Methyl-2-oxopentanoate. L-Leucine + H2O + NAD+ <=> 4-Methyl-2-oxopentanoate + Ammonia + NADH + H+ (R01088, EC 1.4.1.9). Catalysed by leucine dehydrogenase: JR347_03095.
- 3-Methyl-2-oxobutanoic acid + Thiamin diphosphate => 2-Methyl-1-hydroxypropyl-ThPP. 3-Methyl-2-oxobutanoic acid + Thiamin diphosphate <=> 2-Methyl-1-hydroxypropyl-ThPP + CO2 (R07599, EC 1.2.4.4). Catalysed by 2-oxoisovalerate dehydrogenase E1 component: JR347_02060, JR347_15070.
- 2-Methyl-1-hydroxypropyl-ThPP + Enzyme N6-(lipoyl)lysine <=> [Dihydrolipoyllysine-residue (2-methylpropanoyl)transferase] S-(2-methylpropanoyl)dihydrolipoyllysine + Thiamin diphosphate (R07600, EC 1.2.4.4). Catalysed by 2-oxoisovalerate dehydrogenase E1 component: JR347_02060, JR347_15070.
- (S)-3-Methyl-2-oxopentanoic acid + Thiamin diphosphate => 2-Methyl-1-hydroxybutyl-ThPP. (S)-3-Methyl-2-oxopentanoic acid + Thiamin diphosphate <=> 2-Methyl-1-hydroxybutyl-ThPP + CO2 (R07603, EC 1.2.4.4). Catalysed by 2-oxoisovalerate dehydrogenase E1 component: JR347_02060, JR347_15070.
- Enzyme N6-(lipoyl)lysine + 2-Methyl-1-hydroxybutyl-ThPP => [Dihydrolipoyllysine-residue (2-methylpropanoyl)transferase] S-(2-methylbutanoyl)dihydrolipoyllysine + Thiamin diphosphate. 2-Methyl-1-hydroxybutyl-ThPP + Enzyme N6-(lipoyl)lysine <=> [Dihydrolipoyllysine-residue (2-methylpropanoyl)transferase] S-(2-methylbutanoyl)dihydrolipoyllysine + Thiamin diphosphate (R07604, EC 1.2.4.4). Catalysed by 2-oxoisovalerate dehydrogenase E1 component: JR347_02060, JR347_15070.
- (S)-2-Methylbutanoyl-CoA => 2-Methylbut-2-enoyl-CoA. (S)-2-Methylbutanoyl-CoA + Acceptor <=> 2-Methylbut-2-enoyl-CoA + Reduced acceptor (R03172, EC 1.3.8.7). Catalysed by acyl-CoA dehydrogenase: JR347_00435.
- 2-Methylbut-2-enoyl-CoA => (2S,3S)-3-Hydroxy-2-methylbutanoyl-CoA. (2S,3S)-3-Hydroxy-2-methylbutanoyl-CoA <=> 2-Methylbut-2-enoyl-CoA + H2O (R04204, EC 4.2.1.17). Catalysed by enoyl-CoA hydratase: JR347_00925.
- 2-Methylacetoacetyl-CoA => Propanoyl-CoA + Acetyl-CoA. Propanoyl-CoA + Acetyl-CoA <=> CoA + 2-Methylacetoacetyl-CoA (R00927, EC 2.3.1.16). Catalysed by acetyl-CoA acyltransferase: JR347_03340.
- Acetyl-CoA <=> Acetoacetyl-CoA. 2 Acetyl-CoA <=> CoA + Acetoacetyl-CoA (R00238, EC 2.3.1.16, 2.3.1.9). Catalysed by acetyl-CoA C-acetyltransferase: JR347_11600; acetyl-CoA acyltransferase: JR347_03340.
- 2-Methylpropanoyl-CoA => 2-Methylprop-2-enoyl-CoA. 2-Methylpropanoyl-CoA + Acceptor <=> 2-Methylprop-2-enoyl-CoA + Reduced acceptor (R02661, EC 1.3.8.7). Catalysed by acyl-CoA dehydrogenase: JR347_00435.
- 2-Methylprop-2-enoyl-CoA => (S)-3-Hydroxyisobutyryl-CoA. 2-Methylprop-2-enoyl-CoA + H2O <=> (S)-3-Hydroxyisobutyryl-CoA (R04224, EC 4.2.1.17). Catalysed by enoyl-CoA hydratase: JR347_00925.
- (S)-Methylmalonate semialdehyde => Methylmalonate. (S)-Methylmalonate semialdehyde + NAD+ + H2O <=> Methylmalonate + NADH + H+ (R03869, EC 1.2.1.3). Catalysed by aldehyde dehydrogenase (NAD+): JR347_03855.
- 3-Methylcrotonyl-CoA <=> 3-Hydroxyisovaleryl-CoA. 3-Hydroxyisovaleryl-CoA <=> 3-Methylcrotonyl-CoA + H2O (R04137, EC 4.2.1.17). Catalysed by enoyl-CoA hydratase: JR347_00925.
- Acetoacetate <=> Acetoacetyl-CoA. Succinyl-CoA + Acetoacetate <=> Succinate + Acetoacetyl-CoA (R00410, EC 2.8.3.5). Catalysed by 3-oxoacid CoA-transferase subunit A: JR347_14830; 3-oxoacid CoA-transferase subunit B: JR347_14840.
- L-Valine <=> 3-Methyl-2-oxobutanoic acid. L-Valine + 2-Oxoglutarate <=> 3-Methyl-2-oxobutanoic acid + L-Glutamate (R01214, EC 2.6.1.42). Catalysed by branched-chain amino acid aminotransferase: JR347_01055, ilvE.
- L-Valine <=> 3-Methyl-2-oxobutanoic acid. L-Valine + H2O + NAD+ <=> 3-Methyl-2-oxobutanoic acid + Ammonia + NADH + H+ (R01434, EC 1.4.1.9). Catalysed by leucine dehydrogenase: JR347_03095.
- L-Isoleucine <=> (S)-3-Methyl-2-oxopentanoic acid. L-Isoleucine + 2-Oxoglutarate <=> (S)-3-Methyl-2-oxopentanoic acid + L-Glutamate (R02199, EC 2.6.1.42). Catalysed by branched-chain amino acid aminotransferase: JR347_01055, ilvE.

The pathway described above: Valine, leucine and isoleucine degradation - Fulvivirga lutea
KEGG pathway fuv00280
Class: Metabolism > Amino acid metabolism
